Organism: Corynebacterium vitaeruminis DSM 20294. Proteins placed by automatic annotation (unreviewed entries).

Member: 3-hydroxyacyl-CoA dehydrogenase (EC 1.1.1.35). Genes: B843_01190 (W5XY56)
  a (3S)-3-hydroxyacyl-CoA + NAD(+) = a 3-oxoacyl-CoA + NADH + H(+) [RHEA:22432]

Pathway: fatty acid beta-oxidation (lipid metabolism) in Corynebacterium vitaeruminis DSM 20294.
